Sulfur metabolism in Paenibacillus herberti R33
Subsystem of EMBL GEMs Paenibacillus herberti R33, a genome-scale metabolic model of Paenibacillus herberti R33. It holds 4 reactions and 2 genes.
The model file names no subsystems; reactions are grouped by the subsystem or pathway that their identifiers have in BiGG, VMH, KEGG or MetaCyc, so a group may be only a fragment of its pathway.

- Adenosine 5'-phosphosulfate + Reduced thioredoxin => AMP + 2 H+ + Sulfite + Oxidized thioredoxin in the cytosol. Adenosine 5'-phosphosulfate reductase; (EC 1.8.4.10), encoded by WP_089525841.1.
- Reduced FMN + O2 + Taurine => Aminoacetaldehyde + FMN + H+ + H2O + Sulfite in the cytosol. FMNH2 dependent monooxygenase, encoded by WP_089525777.1.
- Aminoacetaldehyde + H2O + NAD+ => Glycine + 2 H+ + NADH in the cytosol. Aminoacetaldehyde oxidation, no gene assigned.
- 3 Menaquinol 8 [cytosol] + 2 H+ [periplasm] + Sulfite [periplasm] => 3 Menaquinone 8 [cytosol] + 3 H2O [periplasm] + Hydrogen sulfide [periplasm]. Sulfite reductase (menaquinol) periplasmic, no gene assigned.

Genes: WP_089525841.1, WP_089525777.1